Vesicle trafficking > multi-pathway trafficking regulation > vesicle tethering > HOPS/CORVET tethering complexes > HOPS-specific component VPS41/VAM2
Zea mays, MapMan bin assignment (MapMan store resource 537)

Identifier: 22.5.2.9.6
Parent bin: Vesicle trafficking > multi-pathway trafficking regulation > vesicle tethering > HOPS/CORVET tethering complexes

Genes assigned to this bin (13):
LOC100304345, Zm00001d004953, Zm00001d011988, Zm00001d014148, Zm00001d018607, Zm00001d019020, Zm00001d021644, Zm00001d029994, Zm00001d032444, Zm00001d034051, Zm00001d038561, Zm00001d044001, Zm00001d045004
